mmsyn_V5_bmb_sw_exnh3_03 (SystemsBioinformatics/ecmtool): Transport
Organism: synthetic bacterium JCVI-Syn3A
53 reactions and 41 genes.
The model file names no subsystems; reactions are grouped by the subsystem or pathway that their identifiers have in BiGG, VMH, KEGG or MetaCyc, so a group may be only a fragment of its pathway.

1. ATPase
   ATP [cytosol] + H2O [cytosol] + 3 H+ [cytosol] → ADP [cytosol] + 4 H+ [extracellular space] + Phosphate [cytosol]
   Genes: MMSYN1_0789 and MMSYN1_0790 and MMSYN1_0791 and MMSYN1_0792 and MMSYN1_0793 and MMSYN1_0794 and MMSYN1_0795 and MMSYN1_0796

2. D-glucose transport via PEP:Pyr PTS (GLCpts)
   D-Glucose [extracellular space] + Phosphoenolpyruvate [cytosol] → D-Glucose 6-phosphate [cytosol] + Pyruvate [cytosol]
   Genes: MMSYN1_0233 and MMSYN1_0694 and MMSYN1_0234 and MMSYN1_0779

3. ACt
   Acetate [cytosol] + H+ [cytosol] → Acetate [extracellular space] + H+ [extracellular space]

4. FAt
   fatty acid [extracellular space] → fatty acid [cytosol]

5. CHOLt
   cholesterol [extracellular space] → cholesterol [cytosol]

6. TAGt
   triacylglycerol [extracellular space] → triacylglycerol [cytosol]

7. RIBFLVabc
   ATP [cytosol] + H2O [cytosol] + riboflavin [extracellular space] → ADP [cytosol] + H+ [cytosol] + Phosphate [cytosol] + Riboflavin [cytosol]
   Genes: MMSYN1_0641 and MMSYN1_0642 and MMSYN1_0643 and MMSYN1_0877

8. P5Pabc
   ATP [cytosol] + H2O [cytosol] + pyridoxal phosphate [extracellular space] → ADP [cytosol] + H+ [cytosol] + Phosphate [cytosol] + pyridoxal phosphate [cytosol]
   Genes: MMSYN1_0641 and MMSYN1_0642 and MMSYN1_0643 and MMSYN1_0345

9. 5FTHFabc
   5-formyltetrahydrofolate [extracellular space] + ATP [cytosol] + H2O [cytosol] → 5-Formyltetrahydrofolate [cytosol] + ADP [cytosol] + H+ [cytosol] + Phosphate [cytosol]
   Genes: MMSYN1_0641 and MMSYN1_0642 and MMSYN1_0643 and MMSYN1_0822

10. COAabc
   ATP [cytosol] + CoA [extracellular space] + H2O [cytosol] → ADP [cytosol] + CoA [cytosol] + H+ [cytosol] + Phosphate [cytosol]
   Genes: MMSYN1_0641 and MMSYN1_0642 and MMSYN1_0643 and MMSYN1_0836

11. THMPPabc
   ATP [cytosol] + H2O [cytosol] + thiamin diphosphate [extracellular space] → ADP [cytosol] + H+ [cytosol] + Phosphate [cytosol] + thiamin diphosphate [cytosol]
   Genes: MMSYN1_0706 and MMSYN1_0707 and MMSYN1_0708

12. SPRMabc
   ATP [cytosol] + H2O [cytosol] + spermine [extracellular space] → ADP [cytosol] + H+ [cytosol] + Phosphate [cytosol] + spermine [cytosol]
   Genes: MMSYN1_0195 and MMSYN1_0196 and MMSYN1_0197

13. DCYTabc
   ATP [cytosol] + Deoxycytidine [extracellular space] + H2O [cytosol] → ADP [cytosol] + Deoxycytidine [cytosol] + H+ [cytosol] + Phosphate [cytosol]
   Genes: MMSYN1_0008 and MMSYN1_0009 and MMSYN1_0010 and MMSYN1_0011

14. DURIabc
   ATP [cytosol] + Deoxyuridine [extracellular space] + H2O [cytosol] → ADP [cytosol] + Deoxyuridine [cytosol] + H+ [cytosol] + Phosphate [cytosol]
   Genes: MMSYN1_0008 and MMSYN1_0009 and MMSYN1_0010 and MMSYN1_0011

15. THMDabc
   ATP [cytosol] + H2O [cytosol] + Thymidine [extracellular space] → ADP [cytosol] + H+ [cytosol] + Phosphate [cytosol] + Thymidine [cytosol]
   Genes: MMSYN1_0008 and MMSYN1_0009 and MMSYN1_0010 and MMSYN1_0011

16. ADNabc
   Adenosine [extracellular space] + ATP [cytosol] + H2O [cytosol] → Adenosine [cytosol] + ADP [cytosol] + H+ [cytosol] + Phosphate [cytosol]
   Genes: MMSYN1_0008 and MMSYN1_0009 and MMSYN1_0010 and MMSYN1_0011

17. DADNabc
   ATP [cytosol] + Deoxyadenosine [extracellular space] + H2O [cytosol] → ADP [cytosol] + Deoxyadenosine [cytosol] + H+ [cytosol] + Phosphate [cytosol]
   Genes: MMSYN1_0008 and MMSYN1_0009 and MMSYN1_0010 and MMSYN1_0011

18. GSNabc
   ATP [cytosol] + Guanosine [extracellular space] + H2O [cytosol] → ADP [cytosol] + Guanosine [cytosol] + H+ [cytosol] + Phosphate [cytosol]
   Genes: MMSYN1_0008 and MMSYN1_0009 and MMSYN1_0010 and MMSYN1_0011

19. DGSNabc
   ATP [cytosol] + Deoxyguanosine [extracellular space] + H2O [cytosol] → ADP [cytosol] + Deoxyguanosine [cytosol] + H+ [cytosol] + Phosphate [cytosol]
   Genes: MMSYN1_0008 and MMSYN1_0009 and MMSYN1_0010 and MMSYN1_0011

20. Uracil transport in via proton symport (URAt2)
   H+ [extracellular space] + Uracil [extracellular space] → H+ [cytosol] + Uracil [cytosol]

21. Magnesium transport via ABC system (MG2abc), EC 3.6.3.2
   ATP [cytosol] + H2O [cytosol] + Magnesium [extracellular space] → ADP [cytosol] + H+ [cytosol] + Magnesium [cytosol] + Phosphate [cytosol]
   Genes: MMSYN1_0787

22. CLt
   Chloride [extracellular space] → Chloride [cytosol]

23. Phosphate transport via ABC system (PIabc), EC 3.6.3.27
   ATP [cytosol] + H2O [cytosol] + Phosphate [extracellular space] → ADP [cytosol] + H+ [cytosol] + 2 Phosphate [cytosol]
   Genes: MMSYN1_0425 and MMSYN1_0426 and MMSYN1_0427

24. GLU4abc
   ATP [cytosol] + Tetra-L-glutamate [extracellular space] + H2O [cytosol] → ADP [cytosol] + Tetra-L-glutamate [cytosol] + H+ [cytosol] + Phosphate [cytosol]
   Genes: MMSYN1_0165 and MMSYN1_0166 and MMSYN1_0167 and MMSYN1_0168 and MMSYN1_0169

25. GLY4abc
   ATP [cytosol] + Tetra-glycine [extracellular space] + H2O [cytosol] → ADP [cytosol] + Tetra-glycine [cytosol] + H+ [cytosol] + Phosphate [cytosol]
   Genes: MMSYN1_0165 and MMSYN1_0166 and MMSYN1_0167 and MMSYN1_0168 and MMSYN1_0169

26. ISO4abc
   ATP [cytosol] + H2O [cytosol] + Tetra-L-isoleucine [extracellular space] → ADP [cytosol] + H+ [cytosol] + Tetra-L-isoleucine [cytosol] + Phosphate [cytosol]
   Genes: MMSYN1_0165 and MMSYN1_0166 and MMSYN1_0167 and MMSYN1_0168 and MMSYN1_0169

27. ALA4abc
   Tetra-L-alanine [extracellular space] + ATP [cytosol] + H2O [cytosol] → ADP [cytosol] + Tetra-L-alanine [cytosol] + H+ [cytosol] + Phosphate [cytosol]
   Genes: MMSYN1_0165 and MMSYN1_0166 and MMSYN1_0167 and MMSYN1_0168 and MMSYN1_0169

28. ASN4abc
   Tetra-L-asparagine [extracellular space] + ATP [cytosol] + H2O [cytosol] → ADP [cytosol] + Tetra-L-asparagine [cytosol] + H+ [cytosol] + Phosphate [cytosol]
   Genes: MMSYN1_0165 and MMSYN1_0166 and MMSYN1_0167 and MMSYN1_0168 and MMSYN1_0169

29. LEU4abc
   ATP [cytosol] + H2O [cytosol] + Tetra-L-leucine [extracellular space] → ADP [cytosol] + H+ [cytosol] + Tetra-L-leucine [cytosol] + Phosphate [cytosol]
   Genes: MMSYN1_0165 and MMSYN1_0166 and MMSYN1_0167 and MMSYN1_0168 and MMSYN1_0169

30. GLN4abc
   ATP [cytosol] + Tetra-L-glutamine [extracellular space] + H2O [cytosol] → ADP [cytosol] + Tetra-L-glutamine [cytosol] + H+ [cytosol] + Phosphate [cytosol]
   Genes: MMSYN1_0165 and MMSYN1_0166 and MMSYN1_0167 and MMSYN1_0168 and MMSYN1_0169

31. HIS4abc
   ATP [cytosol] + H2O [cytosol] + Tetra-L-histidine [extracellular space] → ADP [cytosol] + H+ [cytosol] + Tetra-L-histidine [cytosol] + Phosphate [cytosol]
   Genes: MMSYN1_0165 and MMSYN1_0166 and MMSYN1_0167 and MMSYN1_0168 and MMSYN1_0169

32. LYS4abc
   ATP [cytosol] + H2O [cytosol] + Tetra-L-lysine [extracellular space] → ADP [cytosol] + H+ [cytosol] + Tetra-L-lysine [cytosol] + Phosphate [cytosol]
   Genes: MMSYN1_0165 and MMSYN1_0166 and MMSYN1_0167 and MMSYN1_0168 and MMSYN1_0169

33. PRO4abc
   ATP [cytosol] + H2O [cytosol] + Tetra-L-proline [extracellular space] → ADP [cytosol] + H+ [cytosol] + Phosphate [cytosol] + Tetra-L-proline [cytosol]
   Genes: MMSYN1_0165 and MMSYN1_0166 and MMSYN1_0167 and MMSYN1_0168 and MMSYN1_0169

34. PHE4abc
   ATP [cytosol] + H2O [cytosol] + Tetra-L-phenylalanine [extracellular space] → ADP [cytosol] + H+ [cytosol] + Tetra-L-phenylalanine [cytosol] + Phosphate [cytosol]
   Genes: MMSYN1_0165 and MMSYN1_0166 and MMSYN1_0167 and MMSYN1_0168 and MMSYN1_0169

35. THR4abc
   ATP [cytosol] + H2O [cytosol] + Tetra-L-threonine [extracellular space] → ADP [cytosol] + H+ [cytosol] + Phosphate [cytosol] + Tetra-L-threonine [cytosol]
   Genes: MMSYN1_0165 and MMSYN1_0166 and MMSYN1_0167 and MMSYN1_0168 and MMSYN1_0169

36. TRP4abc
   ATP [cytosol] + H2O [cytosol] + Tetra-L-tryptophan [extracellular space] → ADP [cytosol] + H+ [cytosol] + Phosphate [cytosol] + Tetra-L-tryptophan [cytosol]
   Genes: MMSYN1_0165 and MMSYN1_0166 and MMSYN1_0167 and MMSYN1_0168 and MMSYN1_0169

37. TYR4abc
   ATP [cytosol] + H2O [cytosol] + Tetra-L-tyrosine [extracellular space] → ADP [cytosol] + H+ [cytosol] + Phosphate [cytosol] + Tetra-L-tyrosine [cytosol]
   Genes: MMSYN1_0165 and MMSYN1_0166 and MMSYN1_0167 and MMSYN1_0168 and MMSYN1_0169

38. VAL4abc
   ATP [cytosol] + H2O [cytosol] + Tetra-L-valine [extracellular space] → ADP [cytosol] + H+ [cytosol] + Phosphate [cytosol] + Tetra-L-valine [cytosol]
   Genes: MMSYN1_0165 and MMSYN1_0166 and MMSYN1_0167 and MMSYN1_0168 and MMSYN1_0169

39. SER4abc
   ATP [cytosol] + H2O [cytosol] + Tetra-L-serine [extracellular space] → ADP [cytosol] + H+ [cytosol] + Phosphate [cytosol] + Tetra-L-serine [cytosol]
   Genes: MMSYN1_0165 and MMSYN1_0166 and MMSYN1_0167 and MMSYN1_0168 and MMSYN1_0169

40. MET4abc
   ATP [cytosol] + H2O [cytosol] + Tetra-L-methionine [extracellular space] → ADP [cytosol] + H+ [cytosol] + Tetra-L-methionine [cytosol] + Phosphate [cytosol]
   Genes: MMSYN1_0165 and MMSYN1_0166 and MMSYN1_0167 and MMSYN1_0168 and MMSYN1_0169

41. ASPt2pr
   L-Aspartate [extracellular space] + 2 H+ [extracellular space] → L-Aspartate [cytosol] + 2 H+ [cytosol]
   Genes: MMSYN1_0886

42. GLUt2pr
   L-Glutamate [extracellular space] + 2 H+ [extracellular space] → L-Glutamate [cytosol] + 2 H+ [cytosol]
   Genes: MMSYN1_0886

43. ISOt2r
   H+ [extracellular space] + L-Isoleucine [extracellular space] → H+ [cytosol] + L-Isoleucine [cytosol]
   Genes: MMSYN1_0876 or MMSYN1_0878

44. L asparagine reversible transport via proton symport (ASNt2r)
   L-Asparagine [extracellular space] + H+ [extracellular space] → L-Asparagine [cytosol] + H+ [cytosol]
   Genes: MMSYN1_0876 or MMSYN1_0878

45. L leucine reversible transport via proton symport (LEUt2r)
   H+ [extracellular space] + L-Leucine [extracellular space] → H+ [cytosol] + L-Leucine [cytosol]
   Genes: MMSYN1_0876 or MMSYN1_0878

46. L histidine reversible transport via proton symport (HISt2r)
   H+ [extracellular space] + L-Histidine [extracellular space] → H+ [cytosol] + L-Histidine [cytosol]
   Genes: MMSYN1_0876 or MMSYN1_0878

47. L phenylalanine reversible transport via proton symport (PHEt2r)
   H+ [extracellular space] + L-Phenylalanine [extracellular space] → H+ [cytosol] + L-Phenylalanine [cytosol]
   Genes: MMSYN1_0876 or MMSYN1_0878

48. L threonine reversible transport via proton symport (THRt2r)
   H+ [extracellular space] + L-Threonine [extracellular space] → H+ [cytosol] + L-Threonine [cytosol]
   Genes: MMSYN1_0876 or MMSYN1_0878

49. L tryptophan reversible transport via proton symport (TRPt2r)
   H+ [extracellular space] + L-Tryptophan [extracellular space] → H+ [cytosol] + L-Tryptophan [cytosol]
   Genes: MMSYN1_0876 or MMSYN1_0878

50. L tyrosine reversible transport via proton symport (TYRt2r)
   H+ [extracellular space] + L-Tyrosine [extracellular space] → H+ [cytosol] + L-Tyrosine [cytosol]
   Genes: MMSYN1_0876 or MMSYN1_0878

51. L valine reversible transport via proton symport (VALt2r)
   H+ [extracellular space] + L-Valine [extracellular space] → H+ [cytosol] + L-Valine [cytosol]
   Genes: MMSYN1_0876 or MMSYN1_0878

52. L serine reversible transport via proton symport (SERt2r)
   H+ [extracellular space] + L-Serine [extracellular space] → H+ [cytosol] + L-Serine [cytosol]
   Genes: MMSYN1_0876 or MMSYN1_0878

53. NH3t
   NH3 [extracellular space] ⇌ NH3 [cytosol]

Genes: MMSYN1_0789, MMSYN1_0790, MMSYN1_0791, MMSYN1_0792, MMSYN1_0793, MMSYN1_0794, MMSYN1_0795, MMSYN1_0796, MMSYN1_0233, MMSYN1_0694, MMSYN1_0234, MMSYN1_0779, MMSYN1_0641, MMSYN1_0642, MMSYN1_0643, MMSYN1_0877, MMSYN1_0345, MMSYN1_0822, MMSYN1_0836, MMSYN1_0706, MMSYN1_0707, MMSYN1_0708, MMSYN1_0195, MMSYN1_0196, MMSYN1_0197, MMSYN1_0008, MMSYN1_0009, MMSYN1_0010, MMSYN1_0011, MMSYN1_0787, MMSYN1_0425, MMSYN1_0426, MMSYN1_0427, MMSYN1_0165, MMSYN1_0166, MMSYN1_0167, MMSYN1_0168, MMSYN1_0169, MMSYN1_0886, MMSYN1_0876, MMSYN1_0878